4-aminobutanoate degradation in Chloroceryle aenea

Class: Amino-acid degradation. Proteins placed by automatic annotation (unreviewed entries).

Member: succinate-semialdehyde dehydrogenase (NAD(+)) (EC 1.2.1.24); succinate-semialdehyde dehydrogenase [NAD(P)(+)] (EC 1.2.1.16). Genes: Aldh5a1 (CHLAEN_R10282, A0A7K9UFJ2)
  succinate semialdehyde + NAD(+) + H2O = succinate + NADH + 2 H(+) [RHEA:13217]
